Organism: Vibrio casei. Proteins placed by automatic annotation (unreviewed entries).

Member: ribonucleoside-diphosphate reductase (EC 1.17.4.1). Genes: CIK83_06655 (A0A368LPA5)
  a 2'-deoxyribonucleoside 5'-diphosphate + [thioredoxin]-disulfide + H2O = a ribonucleoside 5'-diphosphate + [thioredoxin]-dithiol [RHEA:23252]
Other members. Genes: CIK83_06660 (A0A368LN52)

Pathway: DNA replication (genetic information processing) in Vibrio casei.
